Heme A biosynthesis in Edaphobacillus lindanitolerans

Class: Porphyrin-containing compound metabolism. Proteins placed by automatic annotation (unreviewed entries).

Sub-pathway: heme A from heme O
Step 1 of 1: heme a synthase (EC 1.17.99.9). Genes: ctaA (SAMN05428946_0319, A0A1U7PLA3)
  Fe(II)-heme o + 2 A + H2O = Fe(II)-heme a + 2 AH2 [RHEA:63388]
